Fatty acid degradation - Danio rerio (zebrafish)
KEGG pathway dre00071
Organism: Danio rerio (zebrafish) (Eukaryotes > Animals > Fishes > Cypriniformes)
Genes are placed on KEGG's reference pathway by orthology. The organism may not use every step.
Class: Metabolism > Lipid metabolism

beta-Oxidation (module M00087, complete in this genome)
1. Palmitoyl-CoA => trans-Hexadec-2-enoyl-CoA. Palmitoyl-CoA + FAD <=> trans-Hexadec-2-enoyl-CoA + FADH2 (R01279, EC 1.3.3.6, 1.3.8.7, 1.3.8.8, 1.3.8.9). Catalysed by acyl-CoA oxidase: acox3 (406421), acox1 (449662); acyl-CoA dehydrogenase: acadm (406283); long-chain-acyl-CoA dehydrogenase: acadl (394156); very long chain acyl-CoA dehydrogenase: acadvl (573723).
2. trans-Hexadec-2-enoyl-CoA <=> (S)-3-Hydroxyhexadecanoyl-CoA. (S)-3-Hydroxyhexadecanoyl-CoA <=> trans-Hexadec-2-enoyl-CoA + H2O (R04738, EC 4.2.1.17). Catalysed by enoyl-CoA hydratase: echs1 (368912); enoyl-CoA hydratase / 3-hydroxyacyl-CoA dehydrogenase / 3,2-trans-enoyl-CoA isomerase: ehhadh (100000859); enoyl-CoA hydratase / long-chain 3-hydroxyacyl-CoA dehydrogenase: hadhaa (553401), hadhab (793834).
3. (S)-3-Hydroxyhexadecanoyl-CoA <=> 3-Oxopalmitoyl-CoA. (S)-3-Hydroxyhexadecanoyl-CoA + NAD+ <=> 3-Oxopalmitoyl-CoA + NADH + H+ (R04737, EC 1.1.1.211, 1.1.1.35). Catalysed by 3-hydroxyacyl-CoA dehydrogenase: hadh (445121); enoyl-CoA hydratase / 3-hydroxyacyl-CoA dehydrogenase / 3,2-trans-enoyl-CoA isomerase: ehhadh; enoyl-CoA hydratase / long-chain 3-hydroxyacyl-CoA dehydrogenase: hadhaa, hadhab.
4. 3-Oxopalmitoyl-CoA <=> Tetradecanoyl-CoA + Acetyl-CoA. Tetradecanoyl-CoA + Acetyl-CoA <=> CoA + 3-Oxopalmitoyl-CoA (R03991, EC 2.3.1.16). Catalysed by acetyl-CoA acyltransferase 2: acaa2 (406325); acetyl-CoA acyltransferase: hadhb (336606); acetyl-CoA acyltransferase 1: acaa1 (431754).
5. Tetradecanoyl-CoA => trans-Tetradec-2-enoyl-CoA. Tetradecanoyl-CoA + FAD <=> trans-Tetradec-2-enoyl-CoA + FADH2 (R03990, EC 1.3.3.6, 1.3.8.7, 1.3.8.8, 1.3.8.9). Catalysed by acyl-CoA oxidase: acox3, acox1; acyl-CoA dehydrogenase: acadm; long-chain-acyl-CoA dehydrogenase: acadl; very long chain acyl-CoA dehydrogenase: acadvl.
6. trans-Tetradec-2-enoyl-CoA <=> (S)-3-Hydroxytetradecanoyl-CoA. (S)-3-Hydroxytetradecanoyl-CoA <=> trans-Tetradec-2-enoyl-CoA + H2O (R04740, EC 4.2.1.17). Catalysed by enoyl-CoA hydratase: echs1; enoyl-CoA hydratase / 3-hydroxyacyl-CoA dehydrogenase / 3,2-trans-enoyl-CoA isomerase: ehhadh; enoyl-CoA hydratase / long-chain 3-hydroxyacyl-CoA dehydrogenase: hadhaa, hadhab.
7. (S)-3-Hydroxytetradecanoyl-CoA <=> 3-Oxotetradecanoyl-CoA. (S)-3-Hydroxytetradecanoyl-CoA + NAD+ <=> 3-Oxotetradecanoyl-CoA + NADH (R04739, EC 1.1.1.211, 1.1.1.35). Catalysed by 3-hydroxyacyl-CoA dehydrogenase: hadh; enoyl-CoA hydratase / 3-hydroxyacyl-CoA dehydrogenase / 3,2-trans-enoyl-CoA isomerase: ehhadh; enoyl-CoA hydratase / long-chain 3-hydroxyacyl-CoA dehydrogenase: hadhaa, hadhab.
8. 3-Oxotetradecanoyl-CoA <=> Lauroyl-CoA + Acetyl-CoA. Lauroyl-CoA + Acetyl-CoA <=> CoA + 3-Oxotetradecanoyl-CoA (R03858, EC 2.3.1.16). Catalysed by acetyl-CoA acyltransferase 2: acaa2; acetyl-CoA acyltransferase: hadhb; acetyl-CoA acyltransferase 1: acaa1.
9. Lauroyl-CoA => 2-trans-Dodecenoyl-CoA. Lauroyl-CoA + FAD <=> 2-trans-Dodecenoyl-CoA + FADH2 (R03857, EC 1.3.3.6, 1.3.8.7, 1.3.8.8). Catalysed by acyl-CoA oxidase: acox3, acox1; acyl-CoA dehydrogenase: acadm; long-chain-acyl-CoA dehydrogenase: acadl.
10. 2-trans-Dodecenoyl-CoA <=> (S)-3-Hydroxydodecanoyl-CoA. (S)-3-Hydroxydodecanoyl-CoA <=> 2-trans-Dodecenoyl-CoA + H2O (R04170, EC 4.2.1.17). Catalysed by enoyl-CoA hydratase: echs1; enoyl-CoA hydratase / 3-hydroxyacyl-CoA dehydrogenase / 3,2-trans-enoyl-CoA isomerase: ehhadh; enoyl-CoA hydratase / long-chain 3-hydroxyacyl-CoA dehydrogenase: hadhaa, hadhab.
11. (S)-3-Hydroxydodecanoyl-CoA <=> 3-Oxododecanoyl-CoA. (S)-3-Hydroxydodecanoyl-CoA + NAD+ <=> 3-Oxododecanoyl-CoA + NADH + H+ (R04741, EC 1.1.1.211, 1.1.1.35). Catalysed by 3-hydroxyacyl-CoA dehydrogenase: hadh; enoyl-CoA hydratase / 3-hydroxyacyl-CoA dehydrogenase / 3,2-trans-enoyl-CoA isomerase: ehhadh; enoyl-CoA hydratase / long-chain 3-hydroxyacyl-CoA dehydrogenase: hadhaa, hadhab.
12. 3-Oxododecanoyl-CoA <=> Decanoyl-CoA + Acetyl-CoA. Decanoyl-CoA + Acetyl-CoA <=> CoA + 3-Oxododecanoyl-CoA (R04742, EC 2.3.1.16). Catalysed by acetyl-CoA acyltransferase 2: acaa2; acetyl-CoA acyltransferase: hadhb; acetyl-CoA acyltransferase 1: acaa1.
13. Decanoyl-CoA => trans-Dec-2-enoyl-CoA. Decanoyl-CoA + FAD <=> trans-Dec-2-enoyl-CoA + FADH2 (R04754, EC 1.3.3.6, 1.3.8.7, 1.3.8.8). Catalysed by acyl-CoA oxidase: acox3, acox1; acyl-CoA dehydrogenase: acadm; long-chain-acyl-CoA dehydrogenase: acadl.
14. trans-Dec-2-enoyl-CoA <=> (S)-Hydroxydecanoyl-CoA. (S)-Hydroxydecanoyl-CoA <=> trans-Dec-2-enoyl-CoA + H2O (R04744, EC 4.2.1.17). Catalysed by enoyl-CoA hydratase: echs1; enoyl-CoA hydratase / 3-hydroxyacyl-CoA dehydrogenase / 3,2-trans-enoyl-CoA isomerase: ehhadh; enoyl-CoA hydratase / long-chain 3-hydroxyacyl-CoA dehydrogenase: hadhaa, hadhab.
15. (S)-Hydroxydecanoyl-CoA <=> 3-Oxodecanoyl-CoA. (S)-Hydroxydecanoyl-CoA + NAD+ <=> 3-Oxodecanoyl-CoA + NADH + H+ (R04743, EC 1.1.1.211, 1.1.1.35). Catalysed by 3-hydroxyacyl-CoA dehydrogenase: hadh; enoyl-CoA hydratase / 3-hydroxyacyl-CoA dehydrogenase / 3,2-trans-enoyl-CoA isomerase: ehhadh; enoyl-CoA hydratase / long-chain 3-hydroxyacyl-CoA dehydrogenase: hadhaa, hadhab.
16. 3-Oxodecanoyl-CoA <=> Octanoyl-CoA + Acetyl-CoA. Octanoyl-CoA + Acetyl-CoA <=> CoA + 3-Oxodecanoyl-CoA (R03778, EC 2.3.1.16). Catalysed by acetyl-CoA acyltransferase 2: acaa2; acetyl-CoA acyltransferase: hadhb; acetyl-CoA acyltransferase 1: acaa1.
17. Octanoyl-CoA => trans-Oct-2-enoyl-CoA. Octanoyl-CoA + FAD <=> trans-Oct-2-enoyl-CoA + FADH2 (R03777, EC 1.3.3.6, 1.3.8.7, 1.3.8.8). Catalysed by acyl-CoA oxidase: acox3, acox1; acyl-CoA dehydrogenase: acadm; long-chain-acyl-CoA dehydrogenase: acadl.
18. trans-Oct-2-enoyl-CoA <=> (S)-3-Hydroxyoctanoyl-CoA. (S)-3-Hydroxyoctanoyl-CoA <=> trans-Oct-2-enoyl-CoA + H2O (R04746, EC 4.2.1.17). Catalysed by enoyl-CoA hydratase: echs1; enoyl-CoA hydratase / 3-hydroxyacyl-CoA dehydrogenase / 3,2-trans-enoyl-CoA isomerase: ehhadh; enoyl-CoA hydratase / long-chain 3-hydroxyacyl-CoA dehydrogenase: hadhaa, hadhab.
19. (S)-3-Hydroxyoctanoyl-CoA <=> 3-Oxooctanoyl-CoA. (S)-3-Hydroxyoctanoyl-CoA + NAD+ <=> 3-Oxooctanoyl-CoA + NADH + H+ (R04745, EC 1.1.1.211, 1.1.1.35). Catalysed by 3-hydroxyacyl-CoA dehydrogenase: hadh; enoyl-CoA hydratase / 3-hydroxyacyl-CoA dehydrogenase / 3,2-trans-enoyl-CoA isomerase: ehhadh; enoyl-CoA hydratase / long-chain 3-hydroxyacyl-CoA dehydrogenase: hadhaa, hadhab.
20. 3-Oxooctanoyl-CoA <=> Hexanoyl-CoA + Acetyl-CoA. Hexanoyl-CoA + Acetyl-CoA <=> CoA + 3-Oxooctanoyl-CoA (R04747, EC 2.3.1.16). Catalysed by acetyl-CoA acyltransferase 2: acaa2; acetyl-CoA acyltransferase: hadhb; acetyl-CoA acyltransferase 1: acaa1.
21. Hexanoyl-CoA => trans-Hex-2-enoyl-CoA. Hexanoyl-CoA + FAD <=> trans-Hex-2-enoyl-CoA + FADH2 (R04751, EC 1.3.3.6, 1.3.8.1, 1.3.8.5, 1.3.8.7, 1.3.8.8). Catalysed by acyl-CoA oxidase: acox3, acox1; butyryl-CoA dehydrogenase: acads (445288); acyl-CoA dehydrogenase: acadm; long-chain-acyl-CoA dehydrogenase: acadl; short-chain 2-methylacyl-CoA dehydrogenase: acadsb (110437777).
22. trans-Hex-2-enoyl-CoA <=> (S)-Hydroxyhexanoyl-CoA. (S)-Hydroxyhexanoyl-CoA <=> trans-Hex-2-enoyl-CoA + H2O (R04749, EC 4.2.1.17). Catalysed by enoyl-CoA hydratase: echs1; enoyl-CoA hydratase / 3-hydroxyacyl-CoA dehydrogenase / 3,2-trans-enoyl-CoA isomerase: ehhadh; enoyl-CoA hydratase / long-chain 3-hydroxyacyl-CoA dehydrogenase: hadhaa, hadhab.
23. (S)-Hydroxyhexanoyl-CoA <=> 3-Oxohexanoyl-CoA. (S)-Hydroxyhexanoyl-CoA + NAD+ <=> 3-Oxohexanoyl-CoA + NADH + H+ (R04748, EC 1.1.1.211, 1.1.1.35). Catalysed by 3-hydroxyacyl-CoA dehydrogenase: hadh; enoyl-CoA hydratase / 3-hydroxyacyl-CoA dehydrogenase / 3,2-trans-enoyl-CoA isomerase: ehhadh; enoyl-CoA hydratase / long-chain 3-hydroxyacyl-CoA dehydrogenase: hadhaa, hadhab.
24. 3-Oxohexanoyl-CoA <=> Butanoyl-CoA + Acetyl-CoA. Acetyl-CoA + Butanoyl-CoA <=> CoA + 3-Oxohexanoyl-CoA (R01177, EC 2.3.1.16, 2.3.1.9). Catalysed by acetyl-CoA C-acetyltransferase: acat2 (30643), acat1 (445290); acetyl-CoA acyltransferase 2: acaa2; acetyl-CoA acyltransferase: hadhb; acetyl-CoA acyltransferase 1: acaa1.
25. Butanoyl-CoA => Crotonoyl-CoA. Butanoyl-CoA + FAD <=> FADH2 + Crotonoyl-CoA (R01175, EC 1.3.3.6, 1.3.8.1, 1.3.8.7). Catalysed by acyl-CoA oxidase: acox3, acox1; butyryl-CoA dehydrogenase: acads; acyl-CoA dehydrogenase: acadm; short-chain 2-methylacyl-CoA dehydrogenase: acadsb.
26. Crotonoyl-CoA <=> (S)-3-Hydroxybutanoyl-CoA. (S)-3-Hydroxybutanoyl-CoA <=> Crotonoyl-CoA + H2O (R03026, EC 4.2.1.17). Catalysed by enoyl-CoA hydratase: echs1; enoyl-CoA hydratase / 3-hydroxyacyl-CoA dehydrogenase / 3,2-trans-enoyl-CoA isomerase: ehhadh; enoyl-CoA hydratase / long-chain 3-hydroxyacyl-CoA dehydrogenase: hadhaa, hadhab.
27. (S)-3-Hydroxybutanoyl-CoA <=> Acetoacetyl-CoA. (S)-3-Hydroxybutanoyl-CoA + NAD+ <=> Acetoacetyl-CoA + NADH + H+ (R01975, EC 1.1.1.35). Catalysed by 3-hydroxyacyl-CoA dehydrogenase: hadh; enoyl-CoA hydratase / 3-hydroxyacyl-CoA dehydrogenase / 3,2-trans-enoyl-CoA isomerase: ehhadh.
28. Acetoacetyl-CoA <=> Acetyl-CoA. 2 Acetyl-CoA <=> CoA + Acetoacetyl-CoA (R00238, EC 2.3.1.16, 2.3.1.9). Catalysed by acetyl-CoA C-acetyltransferase: acat2, acat1; acetyl-CoA acyltransferase 2: acaa2; acetyl-CoA acyltransferase: hadhb; acetyl-CoA acyltransferase 1: acaa1.

Further reactions
- Hexadecanoic acid <=> Palmitoyl-CoA. ATP + Hexadecanoic acid + CoA <=> AMP + Palmitoyl-CoA + Diphosphate (R01280, EC 6.2.1.3). Catalysed by long-chain-fatty-acid---CoA ligase: acsl2 (100332846), acsl4b (334561), acsl4a (393622), acsl1b (445175), acsl5 (447860), acsl1a (555308), acsl3b (559656), acsl6 (566863), acsl3a (567157); long-chain-fatty-acid---CoA ligase: acsbg1 (100006023), acsbg2 (335159).
- L-Palmitoylcarnitine => Palmitoyl-CoA. Palmitoyl-CoA + L-Carnitine <=> CoA + L-Palmitoylcarnitine (R01923, EC 2.3.1.21). Catalysed by carnitine O-palmitoyltransferase 1, liver isoform: 100333227, cpt1b (449677), cpt1a2b (550361), cpt1aa (558088), cpt1ab (560000); carnitine O-palmitoyltransferase 2: cpt2 (100005717).
- Glutaryl-CoA => Crotonoyl-CoA. Glutaryl-CoA + FAD <=> FADH2 + Crotonoyl-CoA + CO2 (R02487, EC 1.3.8.6). Catalysed by glutaryl-CoA dehydrogenase: gcdha (393860), gcdhb (450003).
- cis,cis-3,6-Dodecadienoyl-CoA <=> trans,cis-Lauro-2,6-dienoyl-CoA (R04756, EC 5.3.3.8). Catalysed by enoyl-CoA hydratase / 3-hydroxyacyl-CoA dehydrogenase / 3,2-trans-enoyl-CoA isomerase: ehhadh; Delta3-Delta2-enoyl-CoA isomerase: eci1 (334101); Delta3-Delta2-enoyl-CoA isomerase: eci2 (436918).
- Primary alcohol <=> Aldehyde. Primary alcohol + NAD+ <=> Aldehyde + NADH + H+ (R00623, EC 1.1.1.1). Catalysed by S-(hydroxymethyl)glutathione dehydrogenase / alcohol dehydrogenase: adh5 (116517), adh8a (322482), adh5l (393427), adh8b (402841), zgc:77938 (402939).
- Aldehyde <=> Fatty acid. Aldehyde + NAD+ + H2O <=> Fatty acid + NADH + H+ (R00631, EC 1.2.1.3). Catalysed by aldehyde dehydrogenase (NAD+): aldh3a1 (100000026), aldh3a2a (323653), aldh2.2 (368239), aldh2.1 (393462), aldh3a2b (447920), aldh16a1 (492710); aldehyde dehydrogenase family 9 member A1: aldh9a1a.1 (100005587), aldh9a1a.2 (100006238), aldh9a1b (399481); aldehyde dehydrogenase family 7 member A1: aldh7a1 (334197).
- Fatty acid => omega-Hydroxy fatty acid. Fatty acid + Oxygen + [Reduced NADPH---hemoprotein reductase] <=> omega-Hydroxy fatty acid + [Oxidized NADPH---hemoprotein reductase] + H2O (R01348, EC 1.14.14.80). Catalysed by long-chain fatty acid omega-monooxygenase: cyp2u1 (556280).

Compounds on the reference map, across all species
CoA; Acetyl-CoA; Aldehyde; Butanoyl-CoA; Palmitoyl-CoA; Fatty acid; Primary alcohol; Acyl-carrier protein; Hexadecanoic acid; Acetoacetyl-CoA; Reduced rubredoxin; Oxidized rubredoxin; Glutarate; Hexadecanal; Glutaryl-CoA; Long-chain fatty acid; 1-Hexadecanol; Crotonoyl-CoA; (S)-3-Hydroxybutanoyl-CoA; Alkane; Lauroyl-CoA; Octanoyl-CoA; Tetradecanoyl-CoA; L-Palmitoylcarnitine; 2-trans-Dodecenoyl-CoA; omega-Hydroxy fatty acid; (R)-3-Hydroxybutanoyl-CoA; alpha-Hydroxy fatty acid; (S)-3-Hydroxyhexadecanoyl-CoA; 3-Oxopalmitoyl-CoA; (S)-3-Hydroxytetradecanoyl-CoA; 3-Oxotetradecanoyl-CoA; (S)-3-Hydroxydodecanoyl-CoA; 3-Oxododecanoyl-CoA; (S)-Hydroxydecanoyl-CoA; 3-Oxodecanoyl-CoA; (S)-3-Hydroxyoctanoyl-CoA; 3-Oxooctanoyl-CoA; (S)-Hydroxyhexanoyl-CoA; 3-Oxohexanoyl-CoA; Hexanoyl-CoA; trans-Hex-2-enoyl-CoA; trans-Hexadec-2-enoyl-CoA; trans-Tetradec-2-enoyl-CoA; Decanoyl-CoA; trans-Dec-2-enoyl-CoA; trans-Oct-2-enoyl-CoA; trans,cis-Lauro-2,6-dienoyl-CoA; cis,cis-3,6-Dodecadienoyl-CoA; Long-chain acyl-[acyl-carrier protein]

Modules complete in this genome
- beta-Oxidation, acyl-CoA synthesis (M00086)
- beta-Oxidation (M00087)

Related pathways
- Citrate cycle (TCA cycle); Fatty acid biosynthesis; Fatty acid elongation; Glycerolipid metabolism; Glyoxylate and dicarboxylate metabolism; Butanoate metabolism

References
- Parekh VR et al. N-Alkane oxidation enzymes of a pseudomonad. Appl Environ Microbiol 33:881-4 (1977) PMID:869535
